# Chromatin organisation > post-translational histone modification > histone lysine methylation > class-I histone methyltransferase activities > PRC2 histone methylation complex > VRN/FIS/EMF core subcomplexes > component FIE

Organism: Aegilops tauschii
Source: MapMan bin assignment (PLAZA 5.0)

Genes assigned to this bin (2):
- AET7Gv20234600
- AET7Gv20769300

Identifier: 12.3.3.2.1.1.2
Parent bin: Chromatin organisation > post-translational histone modification > histone lysine methylation > class-I histone methyltransferase activities > PRC2 histone methylation complex > VRN/FIS/EMF core subcomplexes
